Natural killer cell mediated cytotoxicity - Nomascus leucogenys (northern white-cheeked gibbon)
KEGG pathway nle04650
Organism: Nomascus leucogenys (northern white-cheeked gibbon) (Eukaryotes > Animals > Mammals > Primates)
The steps and any description are KEGG's general ones. This genome's genes are matched to them by orthology.
Class: Organismal Systems > Immune system

[Interactions and regulation (reference wiring, genes placed by orthology)]
* The complex of KLRD1 + 100607694 [KLRC1] activates PTPN6 and PTPN11/100605369 [PTPN11].
* PTPN11/100605369 [PTPN11] inhibits VAV2/VAV3/VAV1, LCP2 and LAT/LAT2 by dephosphorylation.
* LCP2 activates GRB2.
* GRB2 activates SOS1/SOS2.
* SOS1/SOS2 activates HRAS/KRAS/NRAS.
* HRAS/KRAS/NRAS activates BRAF/RAF1/ARAF.
* BRAF/RAF1/ARAF activates MAP2K1/MAP2K2 by phosphorylation.
* MAP2K1/MAP2K2 activates MAPK3/MAPK1 by phosphorylation.
* MAPK3/MAPK1 acts indirectly on TNF, CSF2 and IFNG.
* IFNG activates IFNGR1/IFNGR2 and IFNAR1 group (IFNAR1, IFNAR2, IFNGR1, IFNGR2).
* IFNGR1/IFNGR2 acts indirectly on FAS.
* VAV2/VAV3/VAV1 activates RAC1/RAC2/RAC3.
* RAC1/RAC2/RAC3 activates PAK1.
* PAK1 activates MAP2K1/MAP2K2 by phosphorylation.
* LAT/LAT2 activates GRB2.
* PTPN6 inhibits VAV2/VAV3/VAV1, LCP2 and LAT/LAT2 by dephosphorylation.
* ICAM1/ICAM2 activates the complex of ITGAL + ITGB2.
* ICAM1/ICAM2 activates the complex of ITGB2 + ITGAL.
* The complex of ITGB2 + ITGAL activates PTK2B and VAV2/VAV3/VAV1.
* PTK2B activates RAC1/RAC2/RAC3.
* LCK activates TYROBP by phosphorylation.
* TYROBP activates 100589243 [ZAP70] and SYK.
* TYROBP binds KLRD1 and NCR2.
* SYK activates PIK3CD group (PIK3CD, PIK3CB, PIK3CA, PIK3R3, PIK3R2, PIK3R1) and SHC1 group (SHC1, SHC2, SHC3, SHC4).
* SYK activates LCP2, LAT/LAT2 and LAT by phosphorylation.
* SHC1 group activates GRB2.
* PIK3CD group activates RAC1/RAC2/RAC3.
* LAT activates GRB2 and PLCG1/PLCG2.
* 100589243 [ZAP70] activates PIK3CD group and SHC1 group.
* 100589243 [ZAP70] activates LCP2, LAT/LAT2 and LAT by phosphorylation.
* SH3BP2 binds VAV2/VAV3/VAV1 and PLCG1/PLCG2.
* PLCG1/PLCG2 activates VAV2/VAV3/VAV1.
* 100592223 [IGH] activates 101176357 [FCGR3].
* FYN activates TYROBP, FCER1G and CD247 by phosphorylation.
* CD247 activates 100589243 [ZAP70] and SYK.
* CD247 binds NCR1, 101176357 [FCGR3] and NCR3.
* FCER1G activates 100589243 [ZAP70] and SYK.
* FCER1G binds NCR1, 101176357 [FCGR3] and NCR3.
* RAET1E activates 100606450 [KLRK1].
* MICB activates 100606450 [KLRK1].
* ULBP1 group (ULBP1, ULBP3, 100602786 [ULBP], 105739568 [ULBP]) activates 100606450 [KLRK1].
* CD48 activates CD244.
* CD244 activates SH2D1B, SH2D1A and LAT.
* SH2D1A activates FYN.
* FYN activates CD244 by phosphorylation.
* HCST activates PLCG1/PLCG2, PIK3CD group and GRB2.
* HCST binds 100606450 [KLRK1].
* PPP3CA group (PPP3CA, PPP3CC, PPP3CB, PPP3R1, PPP3R2) activates NFATC2/NFATC1 by dephosphorylation.
* NFATC2/NFATC1 acts indirectly on TNF and CSF2.
* IFNG group (IFNG, IFNA8, IFNA2, IFNA6, IFNB1, 100594907 [IFNA], 100595932 [IFNA], 100596946 [IFNA], 100597288 [IFNA], 100597620 [IFNA], 100597957 [IFNA], 100598307 [IFNA]) activates IFNAR1 group.
* FASLG activates FAS.
* GZMB activates CASP3 and BID.

[Genes]
* PIK3CD (100580872): phosphatidylinositol 4,5-bisphosphate 3-kinase catalytic subunit delta isoform isoform X1 [K00922; EC 2.7.1.153]
* PIK3CB (100584384): phosphatidylinositol 4,5-bisphosphate 3-kinase catalytic subunit beta isoform isoform X1 [K00922; EC 2.7.1.153]
* PIK3CA (100588218): phosphatidylinositol 4,5-bisphosphate 3-kinase catalytic subunit alpha isoform [K00922; EC 2.7.1.153]
* PLCG1 (100591458): 1-phosphatidylinositol 4,5-bisphosphate phosphodiesterase gamma-1 isoform X1 [K01116; EC 3.1.4.11]
* GZMB (100604300): granzyme B isoform X1 [K01353; EC 3.4.21.79]
* CASP3 (100585064): caspase-3 isoform X3 [K02187; EC 3.4.22.56]
* PIK3R3 (100591270): phosphatidylinositol 3-kinase regulatory subunit gamma isoform X1 [K02649]
* PIK3R2 (100599301): phosphatidylinositol 3-kinase regulatory subunit beta [K02649]
* PIK3R1 (100605788): phosphatidylinositol 3-kinase regulatory subunit alpha isoform X1 [K02649]
* PRKCA (100591651): protein kinase C alpha type isoform X1 [K02677; EC 2.7.11.13]
* HRAS (100595274): GTPase HRas isoform X1 [K02833]
* SOS1 (100590165): son of sevenless homolog 1 isoform X1 [K03099]
* SOS2 (100600495): LOW QUALITY PROTEIN: son of sevenless homolog 2 [K03099]
* TNF (100583968): tumor necrosis factor [K03156]
* PPP3CA (100583664): serine/threonine-protein phosphatase 2B catalytic subunit alpha isoform isoform X1 [K04348; EC 3.1.3.16]
* PPP3CC (100598029): serine/threonine-protein phosphatase 2B catalytic subunit gamma isoform isoform X1 [K04348; EC 3.1.3.16]
* PPP3CB (100607264): serine/threonine-protein phosphatase 2B catalytic subunit beta isoform isoform X1 [K04348; EC 3.1.3.16]
* GRB2 (100588468): growth factor receptor-bound protein 2 [K04364]
* BRAF (100582848): serine/threonine-protein kinase B-raf isoform X2 [K04365; EC 2.7.11.1]
* RAF1 (100582599): RAF proto-oncogene serine/threonine-protein kinase isoform X1 [K04366; EC 2.7.11.1]
* MAP2K1 (100579506): dual specificity mitogen-activated protein kinase kinase 1 [K04368; EC 2.7.12.2]
* MAP2K2 (100591827): dual specificity mitogen-activated protein kinase kinase 2 [K04369; EC 2.7.12.2]
* MAPK3 (100584480): mitogen-activated protein kinase 3 [K04371; EC 2.7.11.24]
* MAPK1 (100600574): mitogen-activated protein kinase 1 [K04371; EC 2.7.11.24]
* FASLG (100597719): tumor necrosis factor ligand superfamily member 6 isoform X1 [K04389]
* FAS (100580318): tumor necrosis factor receptor superfamily member 6 isoform X1 [K04390]
* RAC1 (100604516): ras-related C3 botulinum toxin substrate 1 [K04392]
* PAK1 (100588769): serine/threonine-protein kinase PAK 1 isoform X2 [K04409; EC 2.7.11.1]
* NFATC1 (100598995): nuclear factor of activated T-cells, cytoplasmic 1 isoform X1 [K04446]
* IFNG (100583022): interferon gamma [K04687]
* TNFRSF10A (100602881): tumor necrosis factor receptor superfamily member 10A [K04722]
* TNFRSF10B (105740159): tumor necrosis factor receptor superfamily member 10B [K04722]
* BID (100580571): BH3-interacting domain death agonist [K04726]
* IFNAR1 (100583382): interferon alpha/beta receptor 1 [K05130]
* IFNAR2 (100599809): interferon alpha/beta receptor 2 isoform X1 [K05131]
* IFNGR1 (100598615): interferon gamma receptor 1 isoform X1 [K05132]
* IFNGR2 (105738709): interferon gamma receptor 2 [K05133]
* 100594907: interferon alpha-1/13 [K05414]
* IFNA8 (100595254): interferon alpha-8 [K05414]
* IFNA2 (100595585): interferon alpha-2 [K05414]
* 100595932: interferon alpha-1/13 [K05414]
* IFNA6 (100596272): interferon alpha-6 [K05414]
* 100596946: interferon alpha-5 [K05414]
* 100597288: interferon alpha-14 [K05414]
* 100597620: interferon alpha-4 [K05414]
* 100597957: interferon alpha-10-like [K05414]
* 100598307: interferon alpha-10 [K05414]
* IFNB1 (100598986): interferon beta [K05415]
* CSF2 (100593532): granulocyte-macrophage colony-stimulating factor [K05427]
* PTPN6 (100599057): tyrosine-protein phosphatase non-receptor type 6 isoform X1 [K05697; EC 3.1.3.48]
* FYN (100585303): tyrosine-protein kinase Fyn isoform X1 [K05703; EC 2.7.10.2]
* ITGAL (100600240): integrin alpha-L isoform X1 [K05718]
* VAV2 (100582219): guanine nucleotide exchange factor VAV2 isoform X1 [K05730]
* VAV3 (100599935): guanine nucleotide exchange factor VAV3 isoform X1 [K05730]
* VAV1 (100600253): proto-oncogene vav [K05730]
* SYK (100590261): tyrosine-protein kinase SYK [K05855; EC 2.7.10.2]
* LCK (100585201): tyrosine-protein kinase Lck isoform X1 [K05856; EC 2.7.10.2]
* PLCG2 (100604145): 1-phosphatidylinositol 4,5-bisphosphate phosphodiesterase gamma-2 [K05859; EC 3.1.4.11]
* PTK2B (100599503): protein-tyrosine kinase 2-beta isoform X1 [K05871; EC 2.7.10.2]
* PPP3R1 (100593195): calcineurin subunit B type 1 [K06268]
* PPP3R2 (100600788): calcineurin subunit B type 2 [K06268]
* SHC1 (100606068): SHC-transforming protein 1 isoform X1 [K06279]
* CD247 (100599876): T-cell surface glycoprotein CD3 zeta chain [K06453]
* 101176357: LOW QUALITY PROTEIN: low affinity immunoglobulin gamma Fc region receptor III-A [K06463]
* ITGB2 (100600337): integrin beta-2 isoform X1 [K06464]
* CD48 (100584598): CD48 antigen isoform X2 [K06479]
* ICAM1 (100593834): intercellular adhesion molecule 1 [K06490]
* KLRD1 (100606121): natural killer cells antigen CD94 isoform X2 [K06516]
* ICAM2 (100606770): intercellular adhesion molecule 2 isoform X3 [K06523]
* 100607694: NKG2-A/NKG2-B type II integral membrane protein isoform X1 [K06541]
* CD244 (100594419): natural killer cell receptor 2B4 [K06582]
* 100606450: NKG2-D type II integral membrane protein [K06728]
* NCR1 (100588050): natural cytotoxicity triggering receptor 1 isoform X1 [K06741]
* NCR2 (100586391): natural cytotoxicity triggering receptor 2 isoform X2 [K06742]
* NCR3 (100584856): natural cytotoxicity triggering receptor 3 isoform X3 [K06743]
* 100592223: immunoglobulin heavy chain [K06856]
* PTPN11 (100602671): tyrosine-protein phosphatase non-receptor type 11 isoform X1 [K07293; EC 3.1.3.48]
* 100605369: LOW QUALITY PROTEIN: tyrosine-protein phosphatase non-receptor type 11-like [K07293; EC 3.1.3.48]
* 100589243: tyrosine-protein kinase ZAP-70 isoform X1 [K07360; EC 2.7.10.2]
* LCP2 (100597449): lymphocyte cytosolic protein 2 [K07361]
* LAT (100605633): linker for activation of T cells family member 1 [K07362]
* PRF1 (100603797): perforin-1 [K07818]
* KRAS (100593773): GTPase KRas isoform X1 [K07827]
* NRAS (100592103): GTPase NRas [K07828]
* RAC2 (100598232): ras-related C3 botulinum toxin substrate 2 [K07860]
* RAC3 (100602123): ras-related C3 botulinum toxin substrate 3 isoform X3 [K07861]
* FCER1G (100605169): high affinity immunoglobulin epsilon receptor subunit gamma [K07983]
* SH3BP2 (100594207): SH3-domain binding protein 2 [K07984]
* MICB (100604243): MHC class I-related protein [K07985]
* 100602786: UL16 binding protein [K07986]
* ULBP1 (100603127): UL16 binding protein [K07986]
* ULBP3 (100603819): UL16 binding protein [K07986]
* 105739568: UL16 binding protein [K07986]
* RAET1E (100602232): retinoic acid early transcript 1 [K07987]
* HCST (100585127): hematopoietic cell signal transducer [K07988]
* SH2D1B (100585207): SH2 domain-containing protein 1B [K07989]
* SH2D1A (100600681): SH2 domain-containing protein 1A [K07990]
* TYROBP (100584467): TYRO protein tyrosine kinase binding protein [K07992]
* ARAF (100595311): serine/threonine-protein kinase A-Raf [K08845; EC 2.7.11.1]
* NFATC2 (100599959): nuclear factor of activated T-cells, cytoplasmic 2 isoform X1 [K17332]
* SHC2 (100591489): SHC-transforming protein 2 isoform X1 [K17447]
* SHC3 (100589484): SHC-transforming protein 3 isoform X3 [K17448]
* SHC4 (100591644): SHC-transforming protein 4 [K17449]
* PRKCB (100590939): protein kinase C beta type isoform X2 [K19662; EC 2.7.11.13]
* PRKCG (100601464): protein kinase C gamma type [K19663; EC 2.7.11.13]
* LAT2 (100587676): linker for activation of T-cells family member 2 [K26356]
